Organism: Longimonas halophila. Proteins placed by automatic annotation (unreviewed entries).

Other members. Genes: CRI93_11600 (A0A2H3NJR1), CRI93_01105 (A0A2H3NT04), CRI93_06425 (A0A2H3P5U5)

Pathway: purine nucleoside salvage (purine metabolism) in Longimonas halophila.
